Path2Models BMID000000140496: Vitamin B6 metabolism
Organism: Ciona intestinalis
13 reactions and 7 genes.
The model assigns no subsystems; reactions are grouped by the KEGG pathway of their KEGG reaction, so a group may be only a fragment of its pathway. Arrows are two-way because the pipeline did not curate directions.

1. Pyridoxamine-5'-phosphate:oxygen oxidoreductase (deaminating), EC 1.4.3.5
   H2O + pyridoxamine 5'-phosphate(1-) + dioxygen <=> NH4(+) + pyridoxal 5'-phosphate + hydrogen peroxide  (intracellular)
   Genes: LOC100180124 or LOC100186408

2. Pyridoxamine:oxygen oxidoreductase (deaminating), EC 1.4.3.5
   H2O + dioxygen + pyridoxaminium(1+) <=> NH4(+) + hydrogen peroxide + pyridoxal  (intracellular)
   Genes: LOC100180124 or LOC100186408

3. pyridoxal-5'-phosphate phosphohydrolase, EC 3.1.3.74
   pyridoxal + phosphate <=> pyridoxal 5'-phosphate + H2O  (intracellular)
   Genes: 100186315 or LOC100178162

4. Pyridoxal 5-phosphate synthase, EC 4.3.3.6
   H(+) + pyridoxal 5'-phosphate + 3 H2O + L-glutamate + phosphate <=> D-ribulose 5-phosphate(2-) + L-glutamine zwitterion + D-glyceraldehyde 3-phosphate  (intracellular)
   Genes: LOC100176842 or LOC100179166

5. ATP:pyridoxal 5'-phosphotransferase, EC 2.7.1.35
   H(+) + pyridoxal 5'-phosphate + ADP <=> ATP + pyridoxal  (intracellular)
   Genes: LOC100178162 or 100186315

6. Pyridoxine:oxygen oxidoreductase (deaminating), EC 1.1.3.12, 1.4.3.5
   dioxygen + pyridoxine <=> hydrogen peroxide + pyridoxal  (intracellular)
   Genes: LOC100180124 or LOC100186408

7. Pyridoxine:NADP+ 4-oxidoreductase, EC 1.1.1.65
   H(+) + pyridoxal + NADPH <=> pyridoxine + NADP(+)  (intracellular)
   Genes: LOC100180124 or LOC100186408

8. pyridoxine-5'-phosphate phosphohydrolase, EC 3.1.3.74
   H2O + pyridoxine 5'-phosphate(2-) <=> pyridoxine + phosphate  (intracellular)
   Genes: 100186315 or LOC100178162

9. ATP:pyridoxine 5'-phosphotransferase, EC 2.7.1.-, 2.7.1.35
   H(+) + pyridoxine 5'-phosphate(2-) + ADP <=> ATP + pyridoxine  (intracellular)
   Genes: LOC100178162 or 100186315

10. Pyridoxine 5-phosphate:oxygen oxidoreductase, EC 1.4.3.5
   dioxygen + pyridoxine 5'-phosphate(2-) <=> pyridoxal 5'-phosphate + hydrogen peroxide  (intracellular)
   Genes: LOC100180124 or LOC100186408

11. pyridoxamine-5'-phosphate phosphohydrolase, EC 3.1.3.74
   H2O + pyridoxamine 5'-phosphate(1-) <=> pyridoxaminium(1+) + phosphate  (intracellular)
   Genes: 100186315 or LOC100178162

12. ATP:pyridoxal 5'-phosphotransferase, EC 2.7.1.35
   H(+) + pyridoxamine 5'-phosphate(1-) + ADP <=> ATP + pyridoxaminium(1+)  (intracellular)
   Genes: LOC100178162 or 100186315

13. O-Phospho-4-hydroxy-L-threonine:2-oxoglutarate aminotransferase, EC 2.6.1.52
   2-oxoglutarate + 4-(phosphonooxy)-L-threonine <=> (R)-3-hydroxy-2-oxo-4-(phosphonatoooxy)butanoate + L-glutamate  (intracellular)
   Genes: LOC100183539

Genes: LOC100176842, LOC100179166, LOC100180124, LOC100186408, 100186315, LOC100178162, LOC100183539